A KEGG organism pathway
Organism: Acinetobacter lwoffii (Prokaryotes > Bacteria > other Gammaproteobacteria > Acinetobacter)
Derived from the reference map by orthology, which does not show that the pathway is active here.

[Reaction sequence 1]
1) UDP-N-acetyl-alpha-D-glucosamine => UDP-N-acetyl-2-amino-2-deoxy-D-glucuronate. UDP-N-acetyl-alpha-D-glucosamine + 2 NAD+ + H2O <=> UDP-N-acetyl-2-amino-2-deoxy-D-glucuronate + 2 NADH + 2 H+ (R00421, EC 1.1.1.136). Catalysed by UDP-N-acetyl-D-glucosamine/UDP-N-acetyl-D-galactosamine dehydrogenase: tviB (FOB21_09580).
2) UDP-N-acetyl-2-amino-2-deoxy-D-glucuronate <=> UDP-N-acetyl-D-galactosaminuronic acid (R08706, EC 5.1.3.45). Catalysed by UDP-N-acetylglucosamine/UDP-N-acetyl-alpha-D-glucosaminouronate 4-epimerase: tviC (FOB21_09575).
3) From the substrate of step 1: UDP-N-acetyl-alpha-D-glucosamine <=> UDP-N-acetyl-D-galactosamine (R00418, EC 5.1.3.7). Catalysed by UDP-N-acetylglucosamine/UDP-N-acetyl-alpha-D-glucosaminouronate 4-epimerase: tviC.
4) UDP-N-acetyl-D-galactosamine => UDP-N-acetyl-D-galactosaminuronic acid. UDP-N-acetyl-D-galactosamine + 2 NAD+ + H2O <=> UDP-N-acetyl-D-galactosaminuronic acid + 2 NADH + 2 H+ (R06894, EC 1.1.1.-). Catalysed by UDP-N-acetyl-D-glucosamine/UDP-N-acetyl-D-galactosamine dehydrogenase: tviB.

[Reaction sequence 2]
1) GDP-mannose => GDP-4-dehydro-6-deoxy-D-mannose. GDP-mannose <=> GDP-4-dehydro-6-deoxy-D-mannose + H2O (R00888, EC 4.2.1.47). Catalysed by GDPmannose 4,6-dehydratase: gmd (FOB21_09510).
2) GDP-4-dehydro-6-deoxy-D-mannose => GDP-L-fucose. GDP-L-fucose + NADP+ <=> GDP-4-dehydro-6-deoxy-D-mannose + NADPH + H+ (R05692, EC 1.1.1.271). Catalysed by GDP-L-fucose synthase: FOB21_09505.

[Further reactions]
UDP-glucose => UDP-glucuronate. UDP-glucose + H2O + 2 NAD+ <=> UDP-glucuronate + 2 NADH + 2 H+ (R00286, EC 1.1.1.22). Catalysed by UDPglucose 6-dehydrogenase: FOB21_09445, FOB21_09515.
D-Glucose 1-phosphate <=> UDP-glucose. UTP + D-Glucose 1-phosphate <=> Diphosphate + UDP-glucose (R00289, EC 2.7.7.9). Catalysed by UTP--glucose-1-phosphate uridylyltransferase: galU (FOB21_09450).
N-Acetyl-alpha-D-glucosamine 1-phosphate => UDP-N-acetyl-alpha-D-glucosamine. UTP + N-Acetyl-alpha-D-glucosamine 1-phosphate <=> Diphosphate + UDP-N-acetyl-alpha-D-glucosamine (R00416, EC 2.7.7.23). Catalysed by bifunctional UDP-N-acetylglucosamine pyrophosphorylase / glucosamine-1-phosphate N-acetyltransferase: glmU (FOB21_09390).

[Other genes on the map]
galE (FOB21_09435): UDP-glucose 4-epimerase GalE [K01784; EC 5.1.3.2]
FOB21_01235: NAD-dependent epimerase/dehydratase family protein [K01784; EC 5.1.3.2]
FOB21_09400: phosphomannomutase CpsG [K01840; EC 5.4.2.8]

This pathway is O-Antigen nucleotide sugar biosynthesis - Acinetobacter lwoffii.
KEGG pathway alw00541
Class: Metabolism > Glycan biosynthesis and metabolism

[Modules complete in this genome]
CMP-KDO biosynthesis, ribulose-5P => CMP-KDO (M00063)
GDP-L-Fuc biosynthesis, GDP-Man => GDP-L-Fuc (M01016)
UDP-GalNAcA biosynthesis, UDP-GlcNAc => UDP-GalNAcA (M01036)
